Cell wall organisation > cell wall proteins > hydroxyproline-rich glycoprotein activities > extensin activities > extensin glycosylation > extensin beta-1,3-arabinofuranosyltransferase (XEG113)
Ananas comosus, MapMan bin assignment (PLAZA 5.0)

Identifier: 21.4.1.3.3.3
Parent bin: Cell wall organisation > cell wall proteins > hydroxyproline-rich glycoprotein activities > extensin activities > extensin glycosylation

Genes assigned to this bin (1):
- Aco021472
